# Co-factor and vitamine metabolism > iron-sulphur clusters

Organism: Chlamydomonas reinhardtii
Source: MapMan bin assignment (MapMan 3, JGI v5.5)

Genes assigned to this bin (3):
- CHLRE_06g251450v5 (uncharacterized protein)
- CHLRE_06g309717v5 (uncharacterized protein)
- CHLRE_07g349600v5 (uncharacterized protein)

Identifier: 18.7
Parent bin: Co-factor and vitamine metabolism
